One subsystem of EMBL GEMs Arcobacter marinus SH 4D Col1, a genome-scale metabolic model of Arcobacter marinus SH 4D Col1: 5 reactions and 2 genes.
The model file names no subsystems; reactions are grouped by the subsystem or pathway that their identifiers have in BiGG, VMH, KEGG or MetaCyc, so a group may be only a fragment of its pathway.

1. Quinon:iron(III) oxidoreductase
   2 Fe3+ [extracellular space] + Ubiquinol [cytosol] → 2 Fe2+ [extracellular space] + 2 H+ [extracellular space] + Ubiquinone [cytosol]

2. NADH dehydrogenase
   3 H+ [cytosol] + Nicotinamide adenine dinucleotide - reduced [cytosol] + Ubiquinone [cytosol] → Nicotinamide adenine dinucleotide [cytosol] + 2 H+ [extracellular space] + Ubiquinol [cytosol]
   Genes: WP_079579945.1

3. Cytochrome-c oxidase (2 protons translocated) periplasm, EC 1.9.3.1
   4 H+ [cytosol] + 0.5 O2 [cytosol] + 2 Ferrocytochrome C [cytosol] → H2O [cytosol] + 2 H+ [periplasm] + 2 Ferricytochrome c [cytosol]

4. Cytochrome b Cytochrome c electron transfer
   Ferrocytochrome c C42H53FeN8O6S2 + Ferricytochrome c ⇌ Ferricytochrome b + Ferrocytochrome C  (cytosol)
   Genes: WP_079580141.1

5. Cytochrome b Menaquinone oxidoreductase
   Menaquinol 8 [cytosol] + 2 Ferricytochrome b [cytosol] → Menaquinone 8 [cytosol] + 2 H+ [periplasm] + 2 Ferrocytochrome c C42H53FeN8O6S2 [cytosol]

Subsystem: Energy Metabolism